EMBL GEMs Massilia alkalitolerans DSM 17462: genome-scale metabolic model of Massilia alkalitolerans DSM 17462
Built automatically with CarveMe from the RefSeq genome (Machado et al. 2018, PMID 30192979).

The model has 1842 reactions, 1322 metabolites and 953 genes. Metabolites by compartment: cytosol 894, periplasm 254, extracellular space 174.
The model file names no subsystems; reactions are grouped by the subsystem or pathway that their identifiers have in BiGG, VMH, KEGG or MetaCyc, so a group may be only a fragment of its pathway.

Subsystems (reactions, genes):
- Exchange and demand reactions: 176, 0
- Transport, Inner Membrane: 160, 72
- Glycerophospholipid metabolism: 156, 16
- Cofactor and Prosthetic Group Biosynthesis: 134, 126
- Nucleotide Salvage Pathway: 112, 84
- Cell Envelope Biosynthesis: 100, 55
- Alternate Carbon Metabolism: 94, 106
- Transport, Outer Membrane Porin: 88, 4
- Transport: 60, 42
- Lipopolysaccharide Biosynthesis / Recycling: 58, 27
- Membrane Lipid Metabolism: 50, 27
- Inorganic Ion Transport and Metabolism: 40, 34
- Arginine and proline metabolism: 34, 31
- Transport, extracellular: 31, 20
- Murein Recycling: 30, 25
- PHAs Metabolism: 24, 3
- Purine and Pyrimidine Biosynthesis: 24, 22
- Oxidative Phosphorylation: 23, 38
- Transport, Outer Membrane: 21, 7
- Methionine Metabolism: 20, 16
- Tyrosine, Tryptophan, and Phenylalanine Metabolism: 20, 25
- Valine, leucine, and isoleucine metabolism: 19, 16
- Glycolysis / Gluconeogenesis: 15, 27
- Reactions with no subsystem: 15, 12
- Histidine metabolism: 15, 18
- Folate Metabolism: 13, 18
- Threonine and Lysine Metabolism: 13, 18
- Pyruvate metabolism: 12, 14
- Citric Acid Cycle: 12, 14
- Cysteine Metabolism: 12, 18
- Lysine metabolism: 11, 4
- Pentose phosphate pathway: 11, 9
- Murein Biosynthesis: 11, 10
- Alanine and Aspartate Metabolism: 9, 14
- Carbohydrates and related molecules: 9, 6
- Glycine and Serine Metabolism: 9, 10
- Tyrosine metabolism: 7, 6
- Aromatic Compounds Degradation, B Ketoadipate pathway: 7, 11
- Nitrogen metabolism: 7, 6
- Valine, leucine and isoleucine degradation: 7, 7
- Aromatic Compound degradation: 6, 5
- Lipids: 6, 4
- Vitamins and Cofactor Biosynthesis: 6, 4
- Amino acids and related molecules: 6, 3
- Xylan Metabolism: 6, 4
- Glutamate metabolism: 6, 7
- Anaplerotic Reactions: 6, 7
- 4 hydroxyphenylacetate catabolism: 5, 2
- Methylglyoxal Metabolism: 4, 8
- Putative Transporters: 4, 0
- Glycine, serine, alanine, and threonine metabolism: 4, 5
- NAD Metabolism: 4, 3
- Fatty Acid Degradation: 3, 4
- Glycerolipid metabolism: 3, 2
- Redox Metabolism: 3, 4
- Sulfur metabolism: 3, 3
- Nucleotides: 3, 3
- Pyrimidine metabolism: 3, 2
- Pyrimidine catabolism: 3, 2
- Fatty acid activation: 3, 2
- Fructose and mannose metabolism: 3, 3
- Energy Metabolism: 3, 1
- Central Metabolism: 3, 4
- Propanoate metabolism: 2, 2
- Purine synthesis: 2, 1
- TCA cycle: 2, 3
- Amino Acid Metabolism: 2, 3
- Alternate Carbon and Nitrogen source, Amines and Polyamines Metabolism: 2, 0
- Starch and sucrose metabolism: 2, 4
- Other Amino Acid Metabolism: 2, 2
- cyanophycin metabolism: 2, 2
- Folate biosynthesis: 2, 1
- Riboflavin metabolism: 2, 3
- Glucan Metabolism: 2, 3
- Glyoxylate and dicarboxylate metabolism: 2, 5
- Glyoxylate Metabolism: 2, 2
- Glutathione metabolism: 2, 3
- Laminarine Metabolism: 2, 3
- Biomass and maintenance functions: 2, 3
- Gluconeogenesis: 2, 2
- Respiration: 2, 2
- Benzoate degradation: 1, 2
- Thiamine metabolism: 1, 1
- Purine metabolism (De novo): 1, 2
- IMP Biosynthesis: 1, 2
- Starch metabolism: 1, 1
- Cellulose Metabolism: 1, 1
- Transport, ABC system: 1, 0
- Glycine, serine and threonine metabolism: 1, 1
- Phenylacetyl-CoA pathway: 1, 4
- Tetrahydrobiopterin: 1, 1
- Methane metabolism: 1, 3
- Photosynthesis: 1, 0
- Glycolysis: 1, 2
- Galactose metabolism: 1, 1
- Membrane Metabolism: 1, 0
- Glycogen Metabolism: 1, 1
- Calvin cycle/Pentose phosphate pathway: 1, 1
- Butanoate metabolism: 1, 2
- Terpenoid backbone biosynthesis: 1, 1
- ICIT transport: 1, 1
- Channel-type facilitator: 1, 3
- Nucleotide Metabolism: 1, 1
- Polyprenyl Metabolism: 1, 1
- Inositol phosphate metabolism: 1, 1
- 1 2 Propanediol Catabolism: 1, 1
- Inositol Metabolism: 1, 1
- Wood Ljungadhl Pathway: 1, 0
- Other: 1, 0
- Arabinogalactan biosynthesis: 1, 1
- Aromatic Acid Breakdown: 1, 1
- Phenylalanine metabolism: 1, 6
- Homogentisate Pathway: 1, 0
- PEP-dependent transporter: 1, 0
- Secondary transporters: 1, 1
- Oxidoreduction of electron transfer metabolites: 1, 1
- SUCC transport: 1, 1
- SUC transport: 1, 0
- Lipopolysaccharide biosynthesis: 1, 1
- Cofactor and Prosthetic Group Metabolism: 1, 6
- Tryptophan metabolism: 1, 4
- Nucleotides and nucleic acids: 1, 1

Biomass reaction Biomass reaction: 0.000215957 10-Formyltetrahydrofolate + 0.497466 L-Alanine + 0.000215957 S-Adenosyl-L-methionine + 0.286451 L-Arginine + 0.233442 L-Asparagine + 0.233442 L-Aspartate + 52.4155 ATP + 0.00504062 Calcium + 0.00504062 Chloride + 0.000557809 Coenzyme A + 9.68419e-05 Co2+ + 0.129292 CTP + 0.000686609 Cu2+ + 0.0886878 L-Cysteine + 0.0253397 DATP + 0.0261638 DCTP + 0.0261638 DGTP + 0.0253397 DTTP + 0.000215957 Flavin adenine dinucleotide oxidized + 0.00650293 Fe2+ + 0.00756142 Fe3+ + 0.254849 L-Glutamine + 0.254849 L-Glutamate + 0.59329 Glycine + 0.208303 GTP + 47.0666 H2O + 0.0917461 L-Histidine + 0.281354 L-Isoleucine + 0.189029 Potassium + 0.436303 L-Leucine + 0.332324 L-Lysine + 0.148832 L-Methionine + 0.00840103 Magnesium + 0.000215957 5,10-Methylenetetrahydrofolate + 0.000669178 Mn2+ + 9.68419e-05 Menaquinol 8 + 0.00177318 Nicotinamide adenine dinucleotide + 0.000432883 Nicotinamide adenine dinucleotide phosphate + 0.179414 L-Phenylalanine + 0.214074 L-Proline + 0.000215957 Pyridoxal 5'-phosphate + 0.000215957 Riboflavin + 0.208977 L-Serine + 0.004201 Sulfate + 0.000215957 5,6,7,8-Tetrahydrofolate + 0.000215957 Thiamine diphosphate + 0.245675 L-Threonine + 0.0550478 L-Tryptophan + 0.133541 L-Tyrosine + 0.0968419 Undecaprenyl-diphospho-N-acetylmuramoyl-(N-acetylglucosamine)-L-ala-D-glu-meso-2,6-diaminopimeloyl-D-ala-D-ala + 0.139553 UTP + 0.409798 L-Valine + 0.000330231 Zinc => 52.2462 ADP + 52.2462 H+ + 52.242 Phosphate + 0.749462 Diphosphate